Amino acid metabolism > biosynthesis > aspartate family > aspartate-derived amino acids > homoserine kinase
Setaria viridis, MapMan bin assignment (PLAZA 5.0)

Identifier: 4.1.2.2.5
Parent bin: Amino acid metabolism > biosynthesis > aspartate family > aspartate-derived amino acids

Genes assigned to this bin (1):
- LOC117841693 (homoserine kinase)
